Organism: Strongyloides papillosus. Proteins placed by automatic annotation (unreviewed entries).

Member: glycine hydroxymethyltransferase (EC 2.1.2.1). Genes: A0A0N5BV45
  (6R)-5,10-methylene-5,6,7,8-tetrahydrofolate + glycine + H2O = (6S)-5,6,7,8-tetrahydrofolate + L-serine [RHEA:15481]
Member: methylenetetrahydrofolate reductase (NADPH) (EC 1.5.1.53); methylenetetrahydrofolate reductase [NAD(P)H] (EC 1.5.1.20). Genes: A0A0N5B8E1
  (6S)-5-methyl-5,6,7,8-tetrahydrofolate + NADP(+) = (6R)-5,10-methylene-5,6,7,8-tetrahydrofolate + NADPH + H(+) [RHEA:19817]
Member: methenyltetrahydrofolate cyclohydrolase (EC 3.5.4.9); formate--tetrahydrofolate ligase (EC 6.3.4.3). Genes: A0A0N5BSM0
  (6R)-5,10-methenyltetrahydrofolate + H2O = (6R)-10-formyltetrahydrofolate + H(+) [RHEA:23700]
  (6S)-5,6,7,8-tetrahydrofolate + formate + ATP = (6R)-10-formyltetrahydrofolate + ADP + phosphate [RHEA:20221]

Pathway: tetrahydrofolate interconversion (one-carbon metabolism) in Strongyloides papillosus.
